Propanoate metabolism - Luteitalea sp. TBR-22
KEGG pathway lub00640
Organism: Luteitalea sp. TBR-22 (Prokaryotes > Bacteria > Acidobacteriota > Luteitalea)
Genes are placed on KEGG's reference pathway by orthology. The organism may not use every step.
Class: Metabolism > Carbohydrate metabolism

Propanoyl-CoA metabolism, propanoyl-CoA => succinyl-CoA (module M00741, partly present):
Step 1: Propanoyl-CoA => (S)-Methylmalonyl-CoA. ATP + Propanoyl-CoA + HCO3- <=> ADP + Orthophosphate + (S)-Methylmalonyl-CoA (R01859, EC 6.4.1.3). Catalysed by propionyl-CoA carboxylase beta subunit: TBR22_A44290.
Step 2: (S)-Methylmalonyl-CoA <=> (R)-Methylmalonyl-CoA. (R)-Methylmalonyl-CoA <=> (S)-Methylmalonyl-CoA (R02765, EC 5.1.99.1). Catalysed by methylmalonyl-CoA/ethylmalonyl-CoA epimerase: TBR22_A40990.
Step 3: (R)-Methylmalonyl-CoA <=> Succinyl-CoA (R00833, EC 5.4.99.2). Catalysed by methylmalonyl-CoA mutase: mcm3 (TBR22_A40970), TBR22_A40980; methylmalonyl-CoA mutase, N-terminal domain: TBR22_A34140; methylmalonyl-CoA mutase, C-terminal domain: TBR22_A34130.

Further reactions:
  Propanoyl-CoA <=> Propenoyl-CoA. Electron-transferring flavoprotein + Propanoyl-CoA <=> Reduced electron-transferring flavoprotein + Propenoyl-CoA (R04432, EC 1.3.8.1). Catalysed by butyryl-CoA dehydrogenase: TBR22_A34160.
  Oxaloacetate + Propanoyl-CoA <=> 2-Methylcitrate. 2-Methylcitrate + CoA <=> Propanoyl-CoA + Oxaloacetate + H2O (R00931, EC 2.3.3.5). Catalysed by 2-methylcitrate synthase: citZ (TBR22_A48510).
  (Z)-But-2-ene-1,2,3-tricarboxylate <=> (2S,3R)-3-Hydroxybutane-1,2,3-tricarboxylate. (2S,3R)-3-Hydroxybutane-1,2,3-tricarboxylate <=> (Z)-But-2-ene-1,2,3-tricarboxylate + H2O (R04425, EC 4.2.1.99). Catalysed by aconitate hydratase A / 2-methylisocitrate dehydratase: TBR22_A35510.
  Propanoyl-CoA <=> Propionyladenylate. Propionyladenylate + CoA <=> AMP + Propanoyl-CoA (R00926, EC 6.2.1.1). Catalysed by acetyl-CoA synthetase: TBR22_A04910.
  Propionyladenylate <=> Propanoate. ATP + Propanoate <=> Diphosphate + Propionyladenylate (R01354, EC 6.2.1.1). Catalysed by acetyl-CoA synthetase: TBR22_A04910.
  Thiamin diphosphate + 2-Oxobutanoate => 2-(alpha-Hydroxypropyl)thiamine diphosphate. 2-Oxobutanoate + Thiamin diphosphate <=> 2-(alpha-Hydroxypropyl)thiamine diphosphate + CO2 (R10996, EC 1.2.4.4). Catalysed by 2-oxoisovalerate dehydrogenase E1 component: TBR22_A49150.
  2-(alpha-Hydroxypropyl)thiamine diphosphate + Enzyme N6-(lipoyl)lysine <=> Enzyme N6-(S-propyldihydrolipoyl)lysine + Thiamin diphosphate (R10997, EC 1.2.4.4). Catalysed by 2-oxoisovalerate dehydrogenase E1 component: TBR22_A49150.
  Enzyme N6-(dihydrolipoyl)lysine => Enzyme N6-(lipoyl)lysine. Enzyme N6-(dihydrolipoyl)lysine + NAD+ <=> Enzyme N6-(lipoyl)lysine + NADH + H+ (R07618, EC 1.8.1.4). Catalysed by dihydrolipoyl dehydrogenase: lpd (TBR22_A36210), TBR22_A50360.
  Propanoate <=> Propanoyl-CoA. Acetyl-CoA + Propanoate <=> Acetate + Propanoyl-CoA (R00928, EC 2.8.3.1). Catalysed by propionate CoA-transferase: TBR22_A09340.
  beta-Alanine <=> 3-Oxopropanoate. beta-Alanine + 2-Oxoglutarate <=> 3-Oxopropanoate + L-Glutamate (R00908, EC 2.6.1.19). Catalysed by 4-aminobutyrate aminotransferase: argD_2 (TBR22_A32910).
  Acetyl-CoA => Malonyl-CoA. ATP + Acetyl-CoA + HCO3- <=> ADP + Orthophosphate + Malonyl-CoA (R00742, EC 6.4.1.2). Catalysed by acetyl-CoA carboxylase, biotin carboxylase subunit: TBR22_A30780, TBR22_A44280; acetyl-CoA carboxylase carboxyl transferase subunit alpha: accA (TBR22_A26230); acetyl-CoA carboxylase carboxyl transferase subunit beta: accD (TBR22_A48250); acetyl-CoA carboxylase biotin carboxyl carrier protein: TBR22_A30790.
  Malonyl-CoA <=> Acetyl-CoA. Malonyl-CoA + Pyruvate <=> Acetyl-CoA + Oxaloacetate (R00353, EC 2.1.3.1). Catalysed by methylmalonyl-CoA carboxyltransferase 5S subunit: oadA (TBR22_A41030); methylmalonyl-CoA carboxyltransferase 12S subunit: TBR22_A41020; methylmalonyl-CoA carboxyltransferase 1.3S subunit: TBR22_A32260.
  (S)-Methylmalonyl-CoA <=> Propanoyl-CoA. (S)-Methylmalonyl-CoA + Pyruvate <=> Propanoyl-CoA + Oxaloacetate (R00930, EC 2.1.3.1). Catalysed by methylmalonyl-CoA carboxyltransferase 5S subunit: oadA.
  Succinate <=> Succinyl-CoA. ATP + Succinate + CoA <=> ADP + Orthophosphate + Succinyl-CoA (R00405, EC 6.2.1.5). Catalysed by succinyl-CoA synthetase alpha subunit: sucD (TBR22_A30580); succinyl-CoA synthetase beta subunit: sucC (TBR22_A30590).
  (S)-Lactate <=> Lactoyl-CoA. Lactoyl-CoA + Propanoate <=> (S)-Lactate + Propanoyl-CoA (R01449, EC 2.8.3.1). Catalysed by propionate CoA-transferase: TBR22_A09340.
